Folate Metabolism in Caldanaerobius polysaccharolyticus DSM 13641
Subsystem of EMBL GEMs Caldanaerobius polysaccharolyticus DSM 13641, a genome-scale metabolic model of Caldanaerobius polysaccharolyticus DSM 13641. It holds 10 reactions and 7 genes.
The model file names no subsystems; reactions are grouped by the subsystem or pathway that their identifiers have in BiGG, VMH, KEGG or MetaCyc, so a group may be only a fragment of its pathway.

- Glycolaldehyde + H2O + NAD+ => Glycolate + 2 H+ + NADH in the cytosol. Glycolaldehyde dehydrogenase (EC 1.2.1.21), no gene assigned.
- ATP + 2 Amino 4 hydroxy 6 hydroxymethyl 7 8 dihydropteridine => AMP + H+ + 2 Amino 4 hydroxy 6 hydroxymethyl 7 8 dihydropteridine diphosphate in the cytosol. 2-amino-4-hydroxy-6-hydroxymethyldihydropteridine diphosphokinase, encoded by WP_051586008.1.
- 4-Aminobenzoate + 2 Amino 4 hydroxy 6 hydroxymethyl 7 8 dihydropteridine diphosphate => Dihydropteroate + Diphosphate in the cytosol. Dihydropteroate synthase (EC 2.5.1.15), encoded by WP_026487080.1.
- 5,10-Methylenetetrahydrofolate + NADP+ <=> 5,10-Methenyltetrahydrofolate + NADPH in the cytosol. Methylenetetrahydrofolate dehydrogenase (NADP) (EC 1.5.1.5), encoded by WP_026487558.1.
- H2O + 5,10-Methenyltetrahydrofolate <=> 10-Formyltetrahydrofolate + H+ in the cytosol. Methenyltetrahydrofolate cyclohydrolase (EC 3.5.4.9), encoded by WP_026487081.1 or WP_026487558.1.
- H2O + 5,10-Methenyltetrahydrofolate => 5-Formyltetrahydrofolate + H+ in the cytosol. Tetrahydrofolate aminomethyltransferase (EC 2.1.2.10), encoded by WP_026486209.1.
- 5-Formyltetrahydrofolate + L-Glutamate + H+ => 5,6,7,8-Tetrahydrofolate + N-Formyl-L-glutamate in the cytosol. 5-Formyltetrahydrofolate (EC 2.1.2.5), encoded by WP_035172600.1.
- ATP + Formate + 5,6,7,8-Tetrahydrofolate => 10-Formyltetrahydrofolate + ADP + Phosphate in the cytosol. Formate-tetrahydrofolate ligase (EC 6.3.4.3), encoded by WP_026487081.1 or WP_026487558.1.
- 5,10-Methylenetetrahydrofolate + NAD+ => 5,10-Methenyltetrahydrofolate + NADH in the cytosol. Methylenetetrahydrofolate dehydrogenase  NAD (EC 1.5.1.15), encoded by WP_026487558.1.
- 2 H+ + 5,10-Methylenetetrahydrofolate + NADPH => 5-Methyltetrahydrofolate + NADP+ in the cytosol. 5 10 methylenetetrahydrofolatereductase  NADPH (EC 1.5.1.20), encoded by WP_026486872.1.